Lipopolysaccharide biosynthesis - Candidatus Methylomirabilis oxygeniifera
KEGG pathway mox00540
Organism: Candidatus Methylomirabilis oxygeniifera (Prokaryotes > Bacteria > Bacteria incertae sedis > Methylomirabilis)
The steps and any description are KEGG's general ones. This genome's genes are matched to them by orthology.
Class: Metabolism > Glycan biosynthesis and metabolism

Lipopolysaccharide (LPS) is the major component of the outer membrane of Gram-negative bacteria consisting of three domains: a hydrophobic anchor called lipid A, a non-repeating core oligosaccharide (OS) and a repetitive glycan polymer called O-antigen or O-polysaccharide (O-PS). The enzymes for the biosynthesis of lipid A are well conserved among Gram-negative bacterial species. The core OS connecting lipid A with O-antigen is divided into inner and outer parts. Five core types, K-12 and R1-R4, are identified in Escherichia coli, with the common inner part composed of Kdo (ketodeoxyoctulosonic acid) and Hep (heptose) residues and the outer part made of various sugar residues. O-antigen is the most variable part used for serotyping of pathogenic Escherichia coli, where about 170 types are known. All three domains are involved in toxicity, pathogenicity, antimicrobial resistance and other activities.

## KDO2-lipid A biosynthesis, Raetz pathway, LpxL-LpxM type (module M00060, partly present)
(1) UDP-N-acetyl-alpha-D-glucosamine => UDP-3-O-(3-hydroxytetradecanoyl)-N-acetylglucosamine. (3R)-3-Hydroxytetradecanoyl-[acyl-carrier protein] + UDP-N-acetyl-alpha-D-glucosamine <=> Acyl-carrier protein + UDP-3-O-(3-hydroxytetradecanoyl)-N-acetylglucosamine (R04567, EC 2.3.1.129). Catalysed by UDP-N-acetylglucosamine acyltransferase: lpxA (DAMO_1649).
(2) UDP-3-O-(3-hydroxytetradecanoyl)-N-acetylglucosamine => UDP-3-O-(3-hydroxytetradecanoyl)-D-glucosamine. UDP-3-O-(3-hydroxytetradecanoyl)-N-acetylglucosamine + H2O <=> UDP-3-O-(3-hydroxytetradecanoyl)-D-glucosamine + Acetate (R04587, EC 3.5.1.108). Catalysed by UDP-3-O-[3-hydroxymyristoyl] N-acetylglucosamine deacetylase: lpxC (DAMO_2751).
(3) UDP-3-O-(3-hydroxytetradecanoyl)-D-glucosamine => UDP-2,3-bis(3-hydroxytetradecanoyl)glucosamine. UDP-3-O-(3-hydroxytetradecanoyl)-D-glucosamine + (3R)-3-Hydroxytetradecanoyl-[acyl-carrier protein] <=> UDP-2,3-bis(3-hydroxytetradecanoyl)glucosamine + Acyl-carrier protein (R04550, EC 2.3.1.191). Catalysed by UDP-3-O-[3-hydroxymyristoyl] glucosamine N-acyltransferase: lpxD (DAMO_1651).
(4) UDP-2,3-bis(3-hydroxytetradecanoyl)glucosamine => Lipid X. UDP-2,3-bis(3-hydroxytetradecanoyl)glucosamine + H2O <=> UMP + Lipid X (R04549, EC 3.6.1.54). Catalysed by UDP-2,3-diacylglucosamine hydrolase: DAMO_1648.
(5) UDP-2,3-bis(3-hydroxytetradecanoyl)glucosamine + Lipid X => Lipid A disaccharide. UDP-2,3-bis(3-hydroxytetradecanoyl)glucosamine + Lipid X <=> UDP + Lipid A disaccharide (R04606, EC 2.4.1.182). Catalysed by lipid-A-disaccharide synthase: lpxB (DAMO_1646).
(6) Lipid A disaccharide => 2,3,2'3'-Tetrakis(3-hydroxytetradecanoyl)-D-glucosaminyl-1,6-beta-D-glucosamine 1,4'-bisphosphate. ATP + Lipid A disaccharide <=> ADP + 2,3,2'3'-Tetrakis(3-hydroxytetradecanoyl)-D-glucosaminyl-1,6-beta-D-glucosamine 1,4'-bisphosphate (R04657, EC 2.7.1.130). Catalysed by tetraacyldisaccharide 4'-kinase: lpxK (DAMO_1643).
(7) 2,3,2'3'-Tetrakis(3-hydroxytetradecanoyl)-D-glucosaminyl-1,6-beta-D-glucosamine 1,4'-bisphosphate => 3-Deoxy-D-manno-octulosonyl-lipid IV(A). 2,3,2'3'-Tetrakis(3-hydroxytetradecanoyl)-D-glucosaminyl-1,6-beta-D-glucosamine 1,4'-bisphosphate + CMP-3-deoxy-D-manno-octulosonate <=> 3-Deoxy-D-manno-octulosonyl-lipid IV(A) + CMP (R04658, EC 2.4.99.12). Catalysed by 3-deoxy-D-manno-octulosonic-acid transferase: kdtA (DAMO_1644).
(8) 3-Deoxy-D-manno-octulosonyl-lipid IV(A) => KDO2-lipid IVA. 3-Deoxy-D-manno-octulosonyl-lipid IV(A) + CMP-3-deoxy-D-manno-octulosonate <=> KDO2-lipid IVA + CMP (R05074, EC 2.4.99.13). Catalysed by 3-deoxy-D-manno-octulosonic-acid transferase: kdtA.
(9) KDO2-lipid IVA => Lauroyl-KDO2-lipid IV(A). Dodecanoyl-[acyl-carrier protein] + KDO2-lipid IVA <=> Lauroyl-KDO2-lipid IV(A) + Acyl-carrier protein (R05146, EC 2.3.1.241). Catalysed by Kdo2-lipid IVA lauroyltransferase/acyltransferase: DAMO_1642.
(10) Lauroyl-KDO2-lipid IV(A) => KDO2-lipid A. Reaction R05075. No gene is listed for this step.

## Further reactions
* Lipid IVB => Deacyl-lipid IVB. Lipid IVB + H2O <=> Deacyl-lipid IVB + (R)-3-Hydroxymyristic acid (R12198, EC 3.1.1.-). Catalysed by lipid A 3-O-deacylase: DAMO_2648.
* 2,3,2'3'-Tetrakis(3-hydroxytetradecanoyl)-D-glucosaminyl-1,6-beta-D-glucosamine 1,4'-bisphosphate => Deacyl-lipid IVA. 2,3,2'3'-Tetrakis(3-hydroxytetradecanoyl)-D-glucosaminyl-1,6-beta-D-glucosamine 1,4'-bisphosphate + H2O <=> Deacyl-lipid IVA + (R)-3-Hydroxymyristic acid (R12199, EC 3.1.1.-). Catalysed by lipid A 3-O-deacylase: DAMO_2648.
* Octadecanoyl-[acyl-carrier protein] + H. pylori KDO2-lipid IVA <=> Stearoyl-KDO2-lipid IVA + Acyl-carrier protein (R12193, EC 2.3.1.-). Catalysed by Kdo2-lipid IVA lauroyltransferase/acyltransferase: DAMO_1642.
* 3-Deoxy-D-manno-octulosonyl-lipid IV(A) + CMP-3-deoxy-D-manno-octulosonate <=> Di[3-deoxy-D-manno-octulosonyl]-lipid IV(A) + CMP (R06285, EC 2.4.99.13). Catalysed by 3-deoxy-D-manno-octulosonic-acid transferase: kdtA.

## Other genes on the map
* waaC (DAMO_1640): ADP-heptose:LPS heptosyl transferase I [K02841; EC 2.4.99.23]
* DAMO_1641: ADP-heptose--LPS heptosyltransferase II (modular protein) [K02843; EC 2.4.99.24]
* DAMO_0272: membrane protein of unknown function [K02849; EC 2.4.99.25]

## Compounds on the reference map, across all species
UDP-N-acetyl-alpha-D-glucosamine; D-Ribulose 5-phosphate; Acyl-carrier protein; D-Arabinose 5-phosphate; 3-Deoxy-D-manno-octulosonate; Octadecanoyl-[acyl-carrier protein]; CMP-3-deoxy-D-manno-octulosonate; 3-Deoxy-D-manno-octulosonate 8-phosphate; UDP-2,3-bis(3-hydroxytetradecanoyl)glucosamine; UDP-3-O-(3-hydroxytetradecanoyl)-N-acetylglucosamine; Lipid X; 2,3,2'3'-Tetrakis(3-hydroxytetradecanoyl)-D-glucosaminyl-1,6-beta-D-glucosamine 1,4'-bisphosphate; Lipid A disaccharide; Dodecanoyl-[acyl-carrier protein]; Sedoheptulose 7-phosphate; Tetradecanoyl-[acp]; UDP-3-O-(3-hydroxytetradecanoyl)-D-glucosamine; 3-Deoxy-D-manno-octulosonyl-lipid IV(A); KDO2-lipid IVA; KDO2-lipid A; Lauroyl-KDO2-lipid IV(A); ADP-D-glycero-beta-D-manno-heptose; ADP-L-glycero-beta-D-manno-heptose; D-glycero-beta-D-manno-Heptose 7-phosphate; D-glycero-beta-D-manno-Heptose 1-phosphate; D-glycero-beta-D-manno-Heptose 1,7-bisphosphate; 4-O-Phospho-alpha-Kdo-(2->6)-lipid IVA; D-glycero-alpha-D-manno-Heptose 7-phosphate; D-glycero-alpha-D-manno-Heptose 1,7-bisphosphate; D-glycero-alpha-D-manno-Heptose 1-phosphate; GDP-D-glycero-alpha-D-manno-heptose; Lipid IIA; alpha-Kdo-(2->4)-alpha-Kdo-(2->6)-[4-P-L-Ara4N]-lipid A; (9Z)-Hexadec-9-enoyl-KDO2-lipid IV(A); KDO2-lipid A 1-diphosphate; PEtN-KDO2-lipid A; KDO2-lipid A 1-(2-aminoethyl diphosphate); KDO2-lipid A 1,4'-bis(2-aminoethyl diphosphate); Lipid IVB; Deacyl-lipid IVB; Deacyl-lipid IVA; H. pylori KDO2-lipid A; Palmitoleoyl-myristoyl-KDO2-lipid A; 3'-O-Deacylated KDO2-lipid A; C16-KDO2-lipid A; 1-Dephospho-KDO2-lipid A; 1-PEtN-KDO2-lipid A; 1-PEtN-KDO-lipid A; 4'-Dephosphorylated 1-PEtN-KDO-lipid A; H. pylori KDO-lipid A; Stearoyl-KDO2-lipid IVA; Lipid IIB; (S)-2-Hydroxymyristate-modified lipid A; H. pylori KDO2-lipid IVA

## Related pathways
* Pentose phosphate pathway; Amino sugar and nucleotide sugar metabolism
